(R)-pantothenate biosynthesis in Nitrosococcus watsonii C-113

Class: Cofactor biosynthesis. Proteins placed by automatic annotation (unreviewed entries).

Sub-pathway: (R)-pantoate from 3-methyl-2-oxobutanoate
Step 1 of 2: 3-methyl-2-oxobutanoate hydroxymethyltransferase (EC 2.1.2.11). Genes: panB (Nwat_0752, D8KBU5)
  (6R)-5,10-methylene-5,6,7,8-tetrahydrofolate + 3-methyl-2-oxobutanoate + H2O = 2-dehydropantoate + (6S)-5,6,7,8-tetrahydrofolate [RHEA:11824]

Sub-pathway: (R)-pantothenate from (R)-pantoate and beta-alanine
Step 1 of 1: pantoate--beta-alanine ligase (AMP-forming) (EC 6.3.2.1). Genes: panC (Nwat_0753, D8KBU6)
  (R)-pantoate + beta-alanine + ATP = (R)-pantothenate + AMP + diphosphate + H(+) [RHEA:10912]
